One subsystem of AGORA2 Streptococcus timonensis CSUR P2915, a genome-scale metabolic model of Streptococcus timonensis CSUR P2915, version 2.01: 20 reactions and 17 genes.

1. Methyltransferase, EC 2.1.1.-
   5 Methyltetrahydropteroyltri L glutamate + S-Adenosyl-L-homocysteine + H+ <-> S-Adenosyl-L-methionine + Tetrahydropteroyltri L glutamate  (cytosol)
   Genes: BQ2679_RS09470

2. S-adenosylhomocysteine nucleosidase reversible, EC 3.2.2.9
   S-Adenosyl-L-homocysteine + H2O <-> Adenine + S-Ribosyl-L-homocysteine  (cytosol)
   Genes: BQ2679_RS07465

3. S-ribosylhomocysteine cleavage enzyme, EC 4.4.1.21
   S-Ribosyl-L-homocysteine -> 4,5-dihydroxy-2,3-pentanedione + L-homocysteine  (cytosol)
   Genes: BQ2679_RS04150

4. O-Acetyl-L-homoserine acetate-lyase, EC 2.5.1.49
   O-Acetyl-L-homoserine + Reduced thioredoxin + thiosulfate(2-) <-> Acetate + H+ + L-homocysteine + Sulfite + Oxidized thioredoxin  (cytosol)
   Genes: BQ2679_RS07275

5. cysteine synthase (Thiosulfate), EC 2.5.1.47
   O-Acetyl-L-serine + Reduced thioredoxin + thiosulfate(2-) <-> Acetate + L-cysteine + H+ + Sulfite + Oxidized thioredoxin  (cytosol)
   Genes: BQ2679_RS00820

6. Cysteine Transaminase, EC 2.6.1.1, 2.6.1.3
   2-Oxoglutarate + L-cysteine <-> L-glutamate + 3-mercaptopyruvate  (cytosol)
   Genes: BQ2679_RS04415

7. O-Acetyl-L-homoserine succinate-lyase (adding cysteine), EC 2.5.1.48
   O-Acetyl-L-homoserine + L-cysteine -> Acetate + L-cystathionine + H+  (cytosol)
   Genes: BQ2679_RS05030

8. O-succinylhomoserine lyase (L-cysteine), EC 2.5.1.48
   L-cysteine + O-Succinyl-L-homoserine -> L-cystathionine + H+ + Succinate  (cytosol)
   Genes: BQ2679_RS07275 or BQ2679_RS05030

9. L-methionine-S-oxide reductase, reversible, EC 1.8.4.13, 1.8.4.14
   L-Methionine Sulfoxide + Reduced thioredoxin <-> H2O + L-methionine + Oxidized thioredoxin  (cytosol)
   Genes: (BQ2679_RS04720 or BQ2679_RS10030) or BQ2679_RS08350

10. Methionine Adenosyltransferase, EC 2.5.1.6
   ATP + H2O + L-methionine -> S-Adenosyl-L-methionine + phosphate + Diphosphate  (cytosol)
   Genes: BQ2679_RS09285

11. 5 methyltetrahydropteroyltriglutamate homocysteine S methyltransferase, EC 2.1.1.14
   5 Methyltetrahydropteroyltri L glutamate + L-homocysteine -> L-methionine + Tetrahydropteroyltri L glutamate  (cytosol)
   Genes: BQ2679_RS09470

12. O-acetylhomoserine (thiol)-lyase, EC 2.5.1.49
   O-Acetyl-L-homoserine + Hydrogen sulfide -> Acetate + H+ + L-homocysteine  (cytosol)
   Genes: BQ2679_RS07275

13. homoserine O-succinyltransferase, EC 2.3.1.46
   L-homoserine + Succinyl-CoA -> CoA + O-Succinyl-L-homoserine  (cytosol)
   Genes: BQ2679_RS04575

14. O-succinylhomoserine lyase (H2S), irreversible, EC 4.2.99.9
   Hydrogen sulfide + O-Succinyl-L-homoserine -> H+ + L-homocysteine + Succinate  (cytosol)
   Genes: BQ2679_RS07275 or BQ2679_RS05030

15. O-succinylhomoserine lyase (elimination)
   H2O + O-Succinyl-L-homoserine -> 2-Oxobutanoate + H+ + Ammonium + Succinate  (cytosol)
   Genes: BQ2679_RS05030

16. L-methionine-R-sulfoxide reductase, EC 1.8.4.14
   L-methionine-R-sulfoxide + Reduced thioredoxin -> H2O + L-methionine + Oxidized thioredoxin  (cytosol)
   Genes: BQ2679_RS08350

17. RE3009C
   Phosphoadenosine phosphosulfate + Reduced thioredoxin -> 2 H+ + adenosine 3,5-bismonophosphate(4-) + Sulfite + Oxidized thioredoxin  (cytosol)
   Genes: BQ2679_RS02395

18. Serine acetyltransferase (EC 2.3.1.30)
   Acetyl-CoA + L-serine -> O-Acetyl-L-serine + CoA  (cytosol)
   Genes: BQ2679_RS09455

19. cysteine synthase, EC 2.5.1.47
   O-Acetyl-L-serine + Hydrogen sulfide -> Acetate + L-cysteine + H+  (cytosol)
   Genes: BQ2679_RS00820

20. L-Serine Ammonia-Lyase Ec:4.3.1.17
   L-serine -> Ammonium + Pyruvate  (cytosol)
   Genes: (BQ2679_RS00595 and BQ2679_RS00590) or BQ2679_RS04105

Genes: BQ2679_RS09470, BQ2679_RS07465, BQ2679_RS07275, BQ2679_RS00820, BQ2679_RS04415, BQ2679_RS04575, BQ2679_RS09285, BQ2679_RS05030, BQ2679_RS04720, BQ2679_RS10030, BQ2679_RS08350, BQ2679_RS02395, BQ2679_RS04150, BQ2679_RS09455, BQ2679_RS00595, BQ2679_RS00590, BQ2679_RS04105

Subsystem: Methionine and cysteine metabolism